UDP-alpha-D-glucuronate biosynthesis in Aliarcobacter butzleri RM4018

Class: Nucleotide-sugar biosynthesis. Proteins placed by automatic annotation (unreviewed entries).

Sub-pathway: UDP-alpha-D-glucuronate from UDP-alpha-D-glucose
Step 1 of 1: UDP-glucose 6-dehydrogenase (EC 1.1.1.22). Genes: ugd (Abu_0659, A8ESK0)
  UDP-alpha-D-glucose + 2 NAD(+) + H2O = UDP-alpha-D-glucuronate + 2 NADH + 3 H(+) [RHEA:23596]
